A KEGG organism pathway
Organism: Neomoorella carbonis (Prokaryotes > Bacteria > Clostridia > Neomoorella)
Genes are placed on KEGG's reference pathway by orthology. The organism may not use every step.
Only part of this genome's gene assignments is listed here.

## Reaction sequence 1
Step 1: UMP <=> UDP. ATP + UMP <=> ADP + UDP (R00158, EC 2.7.4.22). Catalysed by uridylate kinase: pyrH (MCACP_11610).
Step 2: UDP <=> UTP. ATP + UDP <=> ADP + UTP (R00156, EC 2.7.4.6). Catalysed by nucleoside-diphosphate kinase: ndk (MCACP_01300).
Step 3: UTP => CTP. ATP + UTP + Ammonia <=> ADP + Orthophosphate + CTP (R00571, EC 6.3.4.2). Catalysed by CTP synthase: pyrG (MCACP_27130). Alternatively: ATP + UTP + L-Glutamine + H2O <=> ADP + Orthophosphate + CTP + L-Glutamate (R00573, EC 6.3.4.2). Catalysed by CTP synthase: pyrG.
Step 4: CTP <=> CDP. ATP + CDP <=> ADP + CTP (R00570, EC 2.7.4.6). Catalysed by nucleoside-diphosphate kinase: ndk.

## Reaction sequence 2
Step 1: L-Glutamine => Carbamoyl phosphate. 2 ATP + L-Glutamine + HCO3- + H2O <=> 2 ADP + Orthophosphate + L-Glutamate + Carbamoyl phosphate (R00575, EC 6.3.5.5). Catalysed by carbamoyl-phosphate synthase large subunit: carB (MCACP_09250); carbamoyl-phosphate synthase small subunit: carA_1 (MCACP_09240).
Step 2: Carbamoyl phosphate => N-Carbamoyl-L-aspartate. Carbamoyl phosphate + L-Aspartate <=> Orthophosphate + N-Carbamoyl-L-aspartate (R01397, EC 2.1.3.2). Catalysed by aspartate carbamoyltransferase catalytic subunit: pyrB (MCACP_23840).
Step 3: N-Carbamoyl-L-aspartate <=> (S)-Dihydroorotate. (S)-Dihydroorotate + H2O <=> N-Carbamoyl-L-aspartate (R01993, EC 3.5.2.3). Catalysed by dihydroorotase: dan (MCACP_15280), pyrC (MCACP_23850).
Step 4: (S)-Dihydroorotate <=> Orotate. (S)-Dihydroorotate + NAD+ <=> Orotate + H+ + NADH (R01869, EC 1.3.1.14). Catalysed by dihydroorotate dehydrogenase electron transfer subunit: pyrK (MCACP_23880); dihydroorotate dehydrogenase (NAD+) catalytic subunit: pyrD (MCACP_23870).
Step 5: Orotate + 5-Phospho-alpha-D-ribose 1-diphosphate <=> Orotidine 5'-phosphate. Orotidine 5'-phosphate + Diphosphate <=> Orotate + 5-Phospho-alpha-D-ribose 1-diphosphate (R01870, EC 2.4.2.10). Catalysed by orotate phosphoribosyltransferase: pyrE (MCACP_23860).
Step 6: Orotidine 5'-phosphate => UMP. Orotidine 5'-phosphate <=> UMP + CO2 (R00965, EC 4.1.1.23). Catalysed by orotidine-5'-phosphate decarboxylase: pyrF (MCACP_09260).

## Reaction sequence 3 (genes listed for only part of it)
Step 1: UDP => dUDP. dUDP + Thioredoxin disulfide + H2O <=> Thioredoxin + UDP (R02018, EC 1.17.4.1). Catalysed by ribonucleoside-diphosphate reductase alpha chain: MCACP_13100.
Step 2: dUDP <=> dUTP. ATP + dUDP <=> ADP + dUTP (R02331, EC 2.7.4.6). Catalysed by nucleoside-diphosphate kinase: ndk.
Step 3: dUTP => dUMP. Reaction R02100.
Step 4: dUMP => dTMP. 5,10-Methylenetetrahydrofolate + dUMP + NADPH + H+ <=> Tetrahydrofolate + dTMP + NADP+ (R06613, EC 2.1.1.148). Catalysed by thymidylate synthase (FAD): thyX (MCACP_27890).
Step 5: dTMP => dTDP. ATP + dTMP <=> ADP + dTDP (R02094, EC 2.7.4.9). Catalysed by dTMP kinase: tmk (MCACP_00650).
Step 6: dTDP <=> dTTP. ATP + dTDP <=> ADP + dTTP (R02093, EC 2.7.4.6). Catalysed by nucleoside-diphosphate kinase: ndk.

## Reaction sequence 4
Step 1: ADP => dADP. dADP + Thioredoxin disulfide + H2O <=> Thioredoxin + ADP (R02017, EC 1.17.4.1). Catalysed by ribonucleoside-diphosphate reductase alpha chain: MCACP_13100.
Step 2: dADP => dATP. ATP + dADP <=> ADP + dATP (R01137, EC 2.7.4.6). Catalysed by nucleoside-diphosphate kinase: ndk.
Step 3: New starting compound: GDP => dGDP. dGDP + Thioredoxin disulfide + H2O <=> GDP + Thioredoxin (R02019, EC 1.17.4.1). Catalysed by ribonucleoside-diphosphate reductase alpha chain: MCACP_13100.
Step 4: dGDP => dGTP. ATP + dGDP <=> ADP + dGTP (R01857, EC 2.7.4.6). Catalysed by nucleoside-diphosphate kinase: ndk.
Step 5: New starting compound: CDP => dCDP. dCDP + Thioredoxin disulfide + H2O <=> Thioredoxin + CDP (R02024, EC 1.17.4.1). Catalysed by ribonucleoside-diphosphate reductase alpha chain: MCACP_13100.
Step 6: dCDP <=> dCTP. ATP + dCDP <=> ADP + dCTP (R02326, EC 2.7.4.6). Catalysed by nucleoside-diphosphate kinase: ndk.
Step 7: New starting compound: UDP => dUDP. Reaction R02018 (MCACP_13100), as in step 1 of reaction sequence 3.
Step 8: dUDP <=> dUTP. Reaction R02331 (ndk), as in step 2 of reaction sequence 3.

## Further reactions
  5,6-Dihydrouracil <=> 3-Ureidopropionate. 5,6-Dihydrouracil + H2O <=> 3-Ureidopropionate (R02269, EC 3.5.2.2). Catalysed by dihydropyrimidinase: hyuA (MCACP_21970).
  (R)-5,6-Dihydrothymine <=> (R)-3-Ureidoisobutyrate. (R)-5,6-Dihydrothymine + H2O <=> (R)-3-Ureidoisobutyrate (R03055, EC 3.5.2.2). Catalysed by dihydropyrimidinase: hyuA.
  Uracil => UMP. UMP + Diphosphate <=> Uracil + 5-Phospho-alpha-D-ribose 1-diphosphate (R00966, EC 2.4.2.9). Catalysed by pyrimidine operon attenuation protein / uracil phosphoribosyltransferase: pyrR (MCACP_09230).
  UMP => Uridine. UMP + H2O <=> Uridine + Orthophosphate (R00963, EC 3.1.3.5). Catalysed by 5'/3'-nucleotidase: surE (MCACP_13190).
  Uridine <=> Uracil. Uridine + Orthophosphate <=> Uracil + alpha-D-Ribose 1-phosphate (R01876, EC 2.4.2.2, 2.4.2.3). Catalysed by pyrimidine-nucleoside phosphorylase: pdp (MCACP_25440); uridine phosphorylase: udp (MCACP_10550).
  dUMP => dUDP. ATP + dUMP <=> ADP + dUDP (R02098, EC 2.7.4.9). Catalysed by dTMP kinase: tmk.
  dUMP => Deoxyuridine. dUMP + H2O <=> Deoxyuridine + Orthophosphate (R02102, EC 3.1.3.5). Catalysed by 5'/3'-nucleotidase: surE.
  Deoxyuridine <=> Uracil. Deoxyuridine + Orthophosphate <=> Uracil + 2-Deoxy-D-ribose 1-phosphate (R02484, EC 2.4.2.2, 2.4.2.3). Catalysed by pyrimidine-nucleoside phosphorylase: pdp; uridine phosphorylase: udp.
  dTMP => Thymidine. dTMP + H2O <=> Thymidine + Orthophosphate (R01569, EC 3.1.3.5). Catalysed by 5'/3'-nucleotidase: surE.
  Thymidine <=> Thymine + 2-Deoxy-D-ribose 1-phosphate. Thymidine + Orthophosphate <=> Thymine + 2-Deoxy-D-ribose 1-phosphate (R01570, EC 2.4.2.2). Catalysed by pyrimidine-nucleoside phosphorylase: pdp.
  dTTP => dTMP. dTTP + H2O <=> dTMP + Diphosphate (R11323, EC 3.6.1.-). Catalysed by nucleoside triphosphate pyrophosphatase: maf (MCACP_05840).
  UTP => UMP. UTP + H2O <=> UMP + Diphosphate (R00662, EC 3.6.1.-). Catalysed by nucleoside triphosphate pyrophosphatase: maf.
  UTP => dUTP. UTP + Formate <=> dUTP + CO2 + H2O (R11635, EC 1.1.98.6). Catalysed by ribonucleoside-triphosphate reductase (formate): MCACP_20540.
  CTP => CMP. CTP + H2O <=> CMP + Diphosphate (R00515, EC 3.6.1.-). Catalysed by nucleoside triphosphate pyrophosphatase: maf.
  Cytosine => Uracil. Cytosine + H2O <=> Uracil + Ammonia (R00974, EC 3.5.4.1). Catalysed by cytosine/creatinine deaminase: atzC (MCACP_04430).
  Cytosine <=> Cytidine. Cytidine + Orthophosphate <=> Cytosine + alpha-D-Ribose 1-phosphate (R02296, EC 2.4.2.2). Catalysed by pyrimidine-nucleoside phosphorylase: pdp.
  CMP => Cytidine. CMP + H2O <=> Cytidine + Orthophosphate (R00511, EC 3.1.3.5). Catalysed by 5'/3'-nucleotidase: surE.
  CMP <=> CDP. ATP + CMP <=> ADP + CDP (R00512, EC 2.7.4.25). Catalysed by CMP/dCMP kinase: cmk (MCACP_15420).
  dCMP => dUMP. dCMP + H2O <=> dUMP + Ammonia (R01663, EC 3.5.4.12). Catalysed by dCMP deaminase: tadA (MCACP_26930).
  dCMP => Deoxycytidine. dCMP + H2O <=> Deoxycytidine + Orthophosphate (R01664, EC 3.1.3.5). Catalysed by 5'/3'-nucleotidase: surE.
  dCMP <=> dCDP. ATP + dCMP <=> ADP + dCDP (R01665, EC 2.7.4.25). Catalysed by CMP/dCMP kinase: cmk.
  2'-Deoxy-5-hydroxymethylcytidine-5'-diphosphate => 2'-Deoxy-5-hydroxymethylcytidine-5'-triphosphate. 2'-Deoxy-5-hydroxymethylcytidine-5'-diphosphate + ATP <=> 2'-Deoxy-5-hydroxymethylcytidine-5'-triphosphate + ADP (R00139, EC 2.7.4.6). Catalysed by nucleoside-diphosphate kinase: ndk.
  Deoxycytidine => Deoxyuridine. Deoxycytidine + H2O <=> Deoxyuridine + Ammonia (R02485, EC 3.5.4.5). Catalysed by cytidine deaminase: cdd (MCACP_06750).
  Cytidine => Uridine. Cytidine + H2O <=> Uridine + Ammonia (R01878, EC 3.5.4.5). Catalysed by cytidine deaminase: cdd.
  CTP => dCTP. CTP + Formate <=> dCTP + CO2 + H2O (R11636, EC 1.1.98.6). Catalysed by ribonucleoside-triphosphate reductase (formate): MCACP_20540.
  5-Methylcytosine => Thymine. 5-Methylcytosine + H2O <=> Thymine + Ammonia (R01411, EC 3.5.4.1). Catalysed by cytosine/creatinine deaminase: atzC.
  2',3'-Cyclic UMP => 3'-UMP. 2',3'-Cyclic UMP + H2O <=> 3'-UMP (R03538, EC 3.1.4.16). Catalysed by 2',3'-cyclic-nucleotide 2'-phosphodiesterase: ymdB_2 (MCACP_12550).
  3'-UMP => Uridine. 3'-UMP + H2O <=> Uridine + Orthophosphate (R01877, EC 3.1.3.6). Catalysed by 5'/3'-nucleotidase: surE.
  2',3'-Cyclic CMP => 3'-CMP. 2',3'-Cyclic CMP + H2O <=> 3'-CMP (R03929, EC 3.1.4.16). Catalysed by 2',3'-cyclic-nucleotide 2'-phosphodiesterase: ymdB_2.
  3'-CMP => Cytidine. 3'-CMP + H2O <=> Cytidine + Orthophosphate (R02370, EC 3.1.3.6). Catalysed by 5'/3'-nucleotidase: surE.

Name of this pathway: Pyrimidine metabolism - Neomoorella carbonis
KEGG pathway ncj00240
Class: Metabolism > Nucleotide metabolism

## Modules complete in this genome
  Pyrimidine ribonucleotide biosynthesis, UMP => UDP/UTP,CDP/CTP (M00052)
